Organism: Veillonella dispar ATCC 17748
Category: Metabolic
Propagated by homology from PW001890

Summary:
The pathway starts with trans-cinnamate interacting with a hydrogen ion, an oxygen molecule, and a NADH through a cinnamate dioxygenase resulting in a NAD and a cis-3-(3-Carboxyethenyl)-3,5-cyclohexadiene-1,2-diol which then interact together through a 2,3-dihydroxy-2,3-dihydrophenylpropionate dehydrogenase resulting in the release of a hydrogen ion, an NADH molecule and a 2,3 dihydroxy-trans-cinnamate. The second way by which the 2,3 dihydroxy-trans-cinnamate is acquired is through a 3-hydroxy-trans-cinnamate interacting with a hydrogen ion, a NADH and an oxygen molecule through a 3-(3-hydroxyphenyl)propionate 2-hydroxylase resulting in the release of a NAD molecule, a water molecule and a 2,3-dihydroxy-trans-cinnamate. The compound 2,3 dihydroxy-trans-cinnamate then interacts with an oxygen molecule through a 2,3-dihydroxyphenylpropionate 1,2-dioxygenase resulting in a hydrogen ion and a 2-hydroxy-6-oxonona-2,4,7-triene-1,9-dioate. The latter compound then interacts with a water molecule through a 2-hydroxy-6-oxononatrienedioate hydrolase resulting in a release of a hydrogen ion, a fumarate molecule and (2Z)-2-hydroxypenta-2,4-dienoate. The latter compound reacts spontaneously to isomerize into a 2-oxopent-4-enoate. This compound is then hydrated through a 2-oxopent-4-enoate hydratase resulting in a 4-hydroxy-2-oxopentanoate. This compound then interacts with a 4-hydroxy-2-ketovalerate aldolase resulting in the release of a pyruvate, and an acetaldehyde. The acetaldehyde then interacts with a coenzyme A and a NAD molecule through a acetaldehyde dehydrogenase resulting in a hydrogen ion, a NADH and an acetyl-coa which can be incorporated into the TCA cycle

Proteins:
Reductase; Aminopeptidase; Oxidoreductase; 2-succinyl-6-hydroxy-2,4-cyclohexadiene-1-carboxylate synthase; 2-isopropylmalate synthase; Glutamate synthase

Genes in the diagram:
nlr, VEIDISOL_01978, map, VEIDISOL_01590, VEIDISOL_00264, VEIDISOL_00564, menH, VEIDISOL_01015, leuA, VEIDISOL_01383, VEIDISOL_00185

Compounds and other labels in the diagram:
(2Z)-2-hydroxypenta-2,4-dienoate; 2-Hydroxy-2,4-pentadienoate; 2-Hydroxy-3-(4-hydroxyphenyl)propenoic acid; 2-Hydroxy-6-ketononadienedicarboxylate; 2-Hydroxy-6-ketononatrienedioate; 2-oxopent-4-enoate; 3-(2,3-dihydroxyphenyl)propanoate; 3-(3-Hydroxyphenyl)propanoic acid; 4-hydroxy-2-oxopentanoate; Acetaldehyde; Acetyl-CoA; cis-3-(3-Carboxyethenyl)-3,5-cyclohexadiene-1,2-diol; Coenzyme A; Disulfide ; Fumaric acid; Hydrogen Ion; m-Coumaric acid; NAD; NADH; NAD  H+; Oxygen; Protein; Pyridine; Pyruvic acid; Succinic acid; Superoxide; trans-Cinnamic acid; Water

Reactions among these elements:
1. (2Z)-2-hydroxypenta-2,4-dienoate => 2-oxopent-4-enoate
2. 2-Hydroxy-2,4-pentadienoate => 2-oxopent-4-enoate

Pathway: 2-Oxopent-4-enoate Metabolism (PW487181)